# Coenzyme metabolism > iron-sulfur cluster assembly machinery > plastidial SUF system > transfer phase > redox-dependent regulator (BolA2)

Organism: Beta vulgaris
Source: MapMan bin assignment (PLAZA 5.0)

Genes assigned to this bin (1):
- EL10Ac6g15253

Identifier: 7.11.1.2.6
Parent bin: Coenzyme metabolism > iron-sulfur cluster assembly machinery > plastidial SUF system > transfer phase
